One subsystem of EMBL GEMs Oceanibulbus indolifex HEL 45, a genome-scale metabolic model of Oceanibulbus indolifex HEL 45: 6 reactions and 5 genes.
The model file names no subsystems; reactions are grouped by the subsystem or pathway that their identifiers have in BiGG, VMH, KEGG or MetaCyc, so a group may be only a fragment of its pathway.

1. 4 Hydroxyphenylpyruvateoxygen oxidoreductase, EC 1.13.11.27
   3-(4-Hydroxyphenyl)pyruvate + O2 → CO2 + Homogentisate  (cytosol)
   Genes: WP_007120269.1

2. Homogentisateoxygen 1 2 oxidoreductase  decyclizing, EC 1.13.11.5
   O2 + Homogentisate → H+ + 4 Maleylacetoacetate  (cytosol)
   Genes: WP_007118069.1

3. Maleylacetoacetate isomerase, EC 5.2.1.2
   4 Maleylacetoacetate → 4 Fumarylacetoacetate  (cytosol)
   Genes: WP_007118469.1

4. Fumarylacetoacetase, EC 3.7.1.2
   H2O + 4 Fumarylacetoacetate → Acetoacetate + Fumarate + H+  (cytosol)
   Genes: WP_007118070.1

5. 4 carboxy 2 hydroxymuconate 6 semialdehyde dehydrogenase, EC 1.2.1.60
   H2O + Nicotinamide adenine dinucleotide + 2-Hydroxy-5-carboxymethylmuconate-Semialdehyde → 2 H+ + Nicotinamide adenine dinucleotide - reduced + 5-Carboxymethyl-2-hydroxymuconate  (cytosol)

6. 2-hydroxyhepta-2,4-diene-1,7-dioate isomerase
   2-Hydroxyhepta-2-4-dienedioate ⇌ 2-Oxohept-3-ene-1,7-dioate  (cytosol)
   Genes: WP_007118907.1

Subsystem: Tyrosine metabolism